# Retinol metabolism - Gavia stellata (red-throated loon)
KEGG pathway gste00830
Organism: Gavia stellata (red-throated loon) (Eukaryotes > Animals > Birds > other Neoaves)
Derived from the reference map by orthology, which does not show that the pathway is active here.
Only part of this genome's gene assignments is listed here.
Class: Metabolism > Metabolism of cofactors and vitamins

[Reactions]
  beta-Carotene => Retinal. beta-Carotene + Oxygen <=> 2 Retinal (R00032, EC 1.13.11.63). Catalysed by beta-carotene 15,15'-dioxygenase: BCO1 (104256550).
  Retinal => Retinoate. Retinal + NAD+ + H2O <=> Retinoate + NADH + H+ (R02123, EC 1.2.1.36). Catalysed by retinal dehydrogenase: ALDH1A3 (104257225), ALDH1A2 (104257602), ALDH1A1 (104259718).
  Retinoate => all-trans-Retinoyl-beta-glucuronide. Retinoate + UDP-glucuronate <=> all-trans-Retinoyl-beta-glucuronide + UDP (R02902, EC 2.4.1.17). Catalysed by glucuronosyltransferase: UGT2A2 (104254026), 104255797, 104255802.
  Retinoate => all-trans-18-Hydroxyretinoic acid. Retinoate + [Reduced NADPH---hemoprotein reductase] + Oxygen <=> all-trans-18-Hydroxyretinoic acid + [Oxidized NADPH---hemoprotein reductase] + H2O (R08390, EC 1.14.14.1, 1.14.14.-). Catalysed by cytochrome P450 family 2 subfamily C: 104260632, 104264065; cytochrome P450 family 3 subfamily A: 104254938, 104259688; cytochrome P450 family 26 subfamily A: 104263694; cytochrome P450 family 26 subfamily B: 104253576.
  Retinoate => all-trans-5,6-Epoxyretinoic acid. Retinoate + NADPH + H+ + Oxygen <=> all-trans-5,6-Epoxyretinoic acid + NADP+ + H2O (R08391, EC 1.14.14.1). Catalysed by cytochrome P450 family 3 subfamily A: 104254938, 104259688.
  Retinoate => all-trans-4-Hydroxyretinoic acid. Retinoate + [Reduced NADPH---hemoprotein reductase] + Oxygen <=> all-trans-4-Hydroxyretinoic acid + [Oxidized NADPH---hemoprotein reductase] + H2O (R08392, EC 1.14.14.1, 1.14.14.-). Catalysed by cytochrome P450 family 2 subfamily C: 104260632, 104264065; cytochrome P450 family 3 subfamily A: 104254938, 104259688; cytochrome P450 family 26 subfamily A: 104263694; cytochrome P450 family 26 subfamily B: 104253576.
  Retinal => Retinoate. Retinal + Oxygen + H2O <=> Retinoate + Hydrogen peroxide (R02125, EC 1.2.3.1). Catalysed by aldehyde oxidase: 104251026, 104251139.
  11-cis-Retinal <=> 11-cis-Retinol. 11-cis-Retinol + NAD+ <=> 11-cis-Retinal + NADH + H+ (R03048, EC 1.1.1.-). Catalysed by retinol dehydrogenase 10: RDH10 (104264493).
  11-cis-Retinal <=> 11-cis-Retinol. 11-cis-Retinol + NADP+ <=> 11-cis-Retinal + NADPH + H+ (R08380, EC 1.1.1.-). Catalysed by retinol dehydrogenase 10: RDH10.
  9-cis-Retinal => 9-cis-Retinoic acid. 9-cis-Retinal + Oxygen + H2O <=> 9-cis-Retinoic acid + Hydrogen peroxide (R08384, EC 1.2.3.1). Catalysed by aldehyde oxidase: 104251026, 104251139.
  9-cis-Retinal => 9-cis-Retinoic acid. 9-cis-Retinal + NAD+ + H2O <=> 9-cis-Retinoic acid + NADH + H+ (R08385, EC 1.2.1.36). Catalysed by retinal dehydrogenase: ALDH1A3, ALDH1A2, ALDH1A1.
  9-cis-Retinol <=> 9-cis-Retinal. 9-cis-Retinol + NADP+ <=> 9-cis-Retinal + NADPH + H+ (R08383, EC 1.1.1.-). Catalysed by retinol dehydrogenase 12: 104262973.
  Retinol <=> Retinal. Retinol + NAD+ <=> Retinal + NADH + H+ (R02124, EC 1.1.1.1, 1.1.1.105). Catalysed by S-(hydroxymethyl)glutathione dehydrogenase / alcohol dehydrogenase: ADH5 (104254530); retinol dehydrogenase / 3alpha-hydroxysteroid dehydrogenase: DHRS9 (104264291); all-trans-retinol dehydrogenase (NAD+): 104250585, SDR16C5 (104252580); dehydrogenase/reductase SDR family member 7C: DHRS7C (104255850).
  Retinyl ester => Retinol. Retinyl palmitate + H2O <=> Retinol + Hexadecanoic acid (R02368, EC 3.1.1.-). Catalysed by patatin-like phospholipase domain-containing protein 4: PNPLA4 (104251973).
  Retinol => all-trans-13,14-Dihydroretinol. all-trans-13,14-Dihydroretinol + Acceptor <=> Retinol + Reduced acceptor (R07163, EC 1.3.99.23). Catalysed by all-trans-retinol 13,14-reductase: RETSAT (104255509).
  Retinol <=> Retinal. Retinol + NADP+ <=> Retinal + NADPH + H+ (R08379, EC 1.1.1.300, 1.1.1.-). Catalysed by short-chain dehydrogenase/reductase 3: DHRS3 (104252143); retinol dehydrogenase 8: RDH8 (104251587); retinol dehydrogenase 10: RDH10; retinol dehydrogenase 12: 104262973.
  Retinyl ester => 11-cis-Retinol. Retinyl ester + H2O <=> 11-cis-Retinol + Fatty acid (R08388, EC 3.1.1.64). Catalysed by retinoid isomerohydrolase / lutein isomerase: RPE65 (104261565).
  Retinol => all-trans-3,4-Didehydroretinol. Retinol + 2 Reduced adrenal ferredoxin + 2 H+ + Oxygen <=> all-trans-3,4-Didehydroretinol + 2 Oxidized adrenal ferredoxin + 2 H2O (R11952, EC 1.14.19.53). Catalysed by all-trans-retinol 3,4-desaturase: 104250432.
